A KEGG organism pathway
Organism: Paramicrobacterium salitolerans CJ85
The steps and any description are KEGG's general ones. This genome's genes are matched to them by orthology.
Only part of this genome's gene assignments is listed here.

## Reactions
L-Threonine => 2-Oxobutanoate. L-Threonine <=> 2-Oxobutanoate + Ammonia (R00996, EC 4.3.1.19). Catalysed by threonine dehydratase: ilvA (ACSAGD_04405).

The pathway described above: Valine, leucine and isoleucine biosynthesis - Paramicrobacterium salitolerans CJ85
KEGG pathway psae00290
Class: Metabolism > Amino acid metabolism

## Modules complete in this genome
Isoleucine biosynthesis, threonine => 2-oxobutanoate => isoleucine (M00570)
